7,8-dihydroneopterin triphosphate biosynthesis in Mycobacterium simiae

Class: Cofactor biosynthesis. Proteins placed by automatic annotation (unreviewed entries).

Sub-pathway: 7,8-dihydroneopterin triphosphate from GTP
Step 1 of 1: GTP cyclohydrolase I (EC 3.5.4.16). Genes: folE (B5M45_26170, A0A1X0XPW8), folE (F0Q45_18110, A0A5B1BL74)
  GTP + H2O = 7,8-dihydroneopterin 3'-triphosphate + formate + H(+) [RHEA:17473]
